Urate degradation in Hericium alpestre

Class: Purine metabolism. Proteins placed by automatic annotation (unreviewed entries).

Sub-pathway: (S)-allantoin from urate
Step 1 of 3: factor independent urate hydroxylase (EC 1.7.3.3). Genes: EWM64_g6148 (A0A4Y9ZUZ9)
  urate + O2 + H2O = 5-hydroxyisourate + H2O2 [RHEA:21368]
